Fatty acid biosynthesis - Leptotrichia buccalis
KEGG pathway lba00061
Organism: Leptotrichia buccalis (Prokaryotes > Bacteria > Fusobacteriota > Leptotrichia)
Genes are placed on KEGG's reference pathway by orthology. The organism may not use every step.
Class: Metabolism > Lipid metabolism

Fatty acid biosynthesis, elongation (module M00083, complete in this genome)
(1) Acetyl-[acyl-carrier protein] + Malonyl-[acyl-carrier protein] => Acetoacetyl-[acp]. Acetyl-[acyl-carrier protein] + Malonyl-[acyl-carrier protein] <=> Acetoacetyl-[acp] + CO2 + Acyl-carrier protein (R04355, EC 2.3.1.179). Catalysed by 3-oxoacyl-[acyl-carrier-protein] synthase II: Lebu_1505.
(2) Acetoacetyl-[acp] <=> (3R)-3-Hydroxybutanoyl-[acyl-carrier protein]. (3R)-3-Hydroxybutanoyl-[acyl-carrier protein] + NADP+ <=> Acetoacetyl-[acp] + NADPH + H+ (R04533, EC 1.1.1.100). Catalysed by 3-oxoacyl-[acyl-carrier protein] reductase: Lebu_1688, Lebu_1973.
(3) (3R)-3-Hydroxybutanoyl-[acyl-carrier protein] <=> But-2-enoyl-[acyl-carrier protein]. (3R)-3-Hydroxybutanoyl-[acyl-carrier protein] <=> But-2-enoyl-[acyl-carrier protein] + H2O (R04428, EC 4.2.1.59). Catalysed by 3-hydroxyacyl-[acyl-carrier-protein] dehydratase: Lebu_1275.
(4) But-2-enoyl-[acyl-carrier protein] <=> Butyryl-[acp]. Butyryl-[acp] + NAD+ <=> But-2-enoyl-[acyl-carrier protein] + NADH + H+ (R04429, EC 1.3.1.9). Catalysed by enoyl-[acyl-carrier protein] reductase / trans-2-enoyl-CoA reductase (NAD+): Lebu_0716.
(5) Butyryl-[acp] + Malonyl-[acyl-carrier protein] => 3-Oxohexanoyl-[acp]. Butyryl-[acp] + Malonyl-[acyl-carrier protein] <=> 3-Oxohexanoyl-[acp] + CO2 + Acyl-carrier protein (R04952, EC 2.3.1.179). Catalysed by 3-oxoacyl-[acyl-carrier-protein] synthase II: Lebu_1505.
(6) 3-Oxohexanoyl-[acp] <=> (3R)-3-Hydroxyhexanoyl-[acyl-carrier protein]. (3R)-3-Hydroxyhexanoyl-[acyl-carrier protein] + NADP+ <=> 3-Oxohexanoyl-[acp] + NADPH + H+ (R04953, EC 1.1.1.100). Catalysed by 3-oxoacyl-[acyl-carrier protein] reductase: Lebu_1688, Lebu_1973.
(7) (3R)-3-Hydroxyhexanoyl-[acyl-carrier protein] <=> trans-Hex-2-enoyl-[acp]. (3R)-3-Hydroxyhexanoyl-[acyl-carrier protein] <=> trans-Hex-2-enoyl-[acp] + H2O (R04954, EC 4.2.1.59). Catalysed by 3-hydroxyacyl-[acyl-carrier-protein] dehydratase: Lebu_1275.
(8) trans-Hex-2-enoyl-[acp] <=> Hexanoyl-[acp]. Hexanoyl-[acp] + NAD+ <=> trans-Hex-2-enoyl-[acp] + NADH + H+ (R04955, EC 1.3.1.9). Catalysed by enoyl-[acyl-carrier protein] reductase / trans-2-enoyl-CoA reductase (NAD+): Lebu_0716.
(9) Hexanoyl-[acp] + Malonyl-[acyl-carrier protein] => 3-Oxooctanoyl-[acp]. Hexanoyl-[acp] + Malonyl-[acyl-carrier protein] <=> 3-Oxooctanoyl-[acp] + CO2 + Acyl-carrier protein (R04957, EC 2.3.1.179). Catalysed by 3-oxoacyl-[acyl-carrier-protein] synthase II: Lebu_1505.
(10) 3-Oxooctanoyl-[acp] <=> (3R)-3-Hydroxyoctanoyl-[acyl-carrier protein]. (3R)-3-Hydroxyoctanoyl-[acyl-carrier protein] + NADP+ <=> 3-Oxooctanoyl-[acp] + NADPH + H+ (R04536, EC 1.1.1.100). Catalysed by 3-oxoacyl-[acyl-carrier protein] reductase: Lebu_1688, Lebu_1973.
(11) (3R)-3-Hydroxyoctanoyl-[acyl-carrier protein] <=> trans-Oct-2-enoyl-[acp]. (3R)-3-Hydroxyoctanoyl-[acyl-carrier protein] <=> trans-Oct-2-enoyl-[acp] + H2O (R04537, EC 4.2.1.59). Catalysed by 3-hydroxyacyl-[acyl-carrier-protein] dehydratase: Lebu_1275.
(12) trans-Oct-2-enoyl-[acp] <=> Octanoyl-[acp]. Octanoyl-[acp] + NAD+ <=> trans-Oct-2-enoyl-[acp] + NADH + H+ (R04958, EC 1.3.1.9). Catalysed by enoyl-[acyl-carrier protein] reductase / trans-2-enoyl-CoA reductase (NAD+): Lebu_0716.
(13) Octanoyl-[acp] + Malonyl-[acyl-carrier protein] => 3-Oxodecanoyl-[acp]. Octanoyl-[acp] + Malonyl-[acyl-carrier protein] <=> 3-Oxodecanoyl-[acp] + CO2 + Acyl-carrier protein (R04960, EC 2.3.1.179). Catalysed by 3-oxoacyl-[acyl-carrier-protein] synthase II: Lebu_1505.
(14) 3-Oxodecanoyl-[acp] <=> (3R)-3-Hydroxydecanoyl-[acyl-carrier protein]. (3R)-3-Hydroxydecanoyl-[acyl-carrier protein] + NADP+ <=> 3-Oxodecanoyl-[acp] + NADPH (R04534, EC 1.1.1.100). Catalysed by 3-oxoacyl-[acyl-carrier protein] reductase: Lebu_1688, Lebu_1973.
(15) (3R)-3-Hydroxydecanoyl-[acyl-carrier protein] <=> trans-Dec-2-enoyl-[acp]. (3R)-3-Hydroxydecanoyl-[acyl-carrier protein] <=> trans-Dec-2-enoyl-[acp] + H2O (R04535, EC 4.2.1.59). Catalysed by 3-hydroxyacyl-[acyl-carrier-protein] dehydratase: Lebu_1275.
(16) trans-Dec-2-enoyl-[acp] <=> Decanoyl-[acp]. Decanoyl-[acp] + NAD+ <=> trans-Dec-2-enoyl-[acp] + NADH + H+ (R04961, EC 1.3.1.9). Catalysed by enoyl-[acyl-carrier protein] reductase / trans-2-enoyl-CoA reductase (NAD+): Lebu_0716.
(17) Decanoyl-[acp] + Malonyl-[acyl-carrier protein] => 3-Oxododecanoyl-[acp]. Decanoyl-[acp] + Malonyl-[acyl-carrier protein] <=> 3-Oxododecanoyl-[acp] + CO2 + Acyl-carrier protein (R04963, EC 2.3.1.179). Catalysed by 3-oxoacyl-[acyl-carrier-protein] synthase II: Lebu_1505.
(18) 3-Oxododecanoyl-[acp] <=> (3R)-3-Hydroxydodecanoyl-[acyl-carrier protein]. (3R)-3-Hydroxydodecanoyl-[acyl-carrier protein] + NADP+ <=> 3-Oxododecanoyl-[acp] + NADPH + H+ (R04964, EC 1.1.1.100). Catalysed by 3-oxoacyl-[acyl-carrier protein] reductase: Lebu_1688, Lebu_1973.
(19) (3R)-3-Hydroxydodecanoyl-[acyl-carrier protein] <=> trans-Dodec-2-enoyl-[acp]. (3R)-3-Hydroxydodecanoyl-[acyl-carrier protein] <=> trans-Dodec-2-enoyl-[acp] + H2O (R04965, EC 4.2.1.59). Catalysed by 3-hydroxyacyl-[acyl-carrier-protein] dehydratase: Lebu_1275.
(20) trans-Dodec-2-enoyl-[acp] <=> Dodecanoyl-[acyl-carrier protein]. Dodecanoyl-[acyl-carrier protein] + NAD+ <=> trans-Dodec-2-enoyl-[acp] + NADH + H+ (R04724, EC 1.3.1.9). Catalysed by enoyl-[acyl-carrier protein] reductase / trans-2-enoyl-CoA reductase (NAD+): Lebu_0716.
(21) Dodecanoyl-[acyl-carrier protein] + Malonyl-[acyl-carrier protein] => 3-Oxotetradecanoyl-[acp]. Dodecanoyl-[acyl-carrier protein] + Malonyl-[acyl-carrier protein] <=> 3-Oxotetradecanoyl-[acp] + CO2 + Acyl-carrier protein (R04726, EC 2.3.1.179). Catalysed by 3-oxoacyl-[acyl-carrier-protein] synthase II: Lebu_1505.
(22) 3-Oxotetradecanoyl-[acp] <=> (3R)-3-Hydroxytetradecanoyl-[acyl-carrier protein]. (3R)-3-Hydroxytetradecanoyl-[acyl-carrier protein] + NADP+ <=> 3-Oxotetradecanoyl-[acp] + NADPH + H+ (R04566, EC 1.1.1.100). Catalysed by 3-oxoacyl-[acyl-carrier protein] reductase: Lebu_1688, Lebu_1973.
(23) (3R)-3-Hydroxytetradecanoyl-[acyl-carrier protein] <=> trans-Tetradec-2-enoyl-[acp]. (3R)-3-Hydroxytetradecanoyl-[acyl-carrier protein] <=> trans-Tetradec-2-enoyl-[acp] + H2O (R04568, EC 4.2.1.59). Catalysed by 3-hydroxyacyl-[acyl-carrier-protein] dehydratase: Lebu_1275.
(24) trans-Tetradec-2-enoyl-[acp] <=> Tetradecanoyl-[acp]. Tetradecanoyl-[acp] + NAD+ <=> trans-Tetradec-2-enoyl-[acp] + NADH + H+ (R04966, EC 1.3.1.9). Catalysed by enoyl-[acyl-carrier protein] reductase / trans-2-enoyl-CoA reductase (NAD+): Lebu_0716.
(25) Tetradecanoyl-[acp] + Malonyl-[acyl-carrier protein] => 3-Oxohexadecanoyl-[acp]. Tetradecanoyl-[acp] + Malonyl-[acyl-carrier protein] <=> 3-Oxohexadecanoyl-[acp] + CO2 + Acyl-carrier protein (R04968, EC 2.3.1.179). Catalysed by 3-oxoacyl-[acyl-carrier-protein] synthase II: Lebu_1505.
(26) 3-Oxohexadecanoyl-[acp] <=> (3R)-3-Hydroxypalmitoyl-[acyl-carrier protein]. (3R)-3-Hydroxypalmitoyl-[acyl-carrier protein] + NADP+ <=> 3-Oxohexadecanoyl-[acp] + NADPH + H+ (R04543, EC 1.1.1.100). Catalysed by 3-oxoacyl-[acyl-carrier protein] reductase: Lebu_1688, Lebu_1973.
(27) (3R)-3-Hydroxypalmitoyl-[acyl-carrier protein] <=> trans-Hexadec-2-enoyl-[acp]. (3R)-3-Hydroxypalmitoyl-[acyl-carrier protein] <=> trans-Hexadec-2-enoyl-[acp] + H2O (R04544, EC 4.2.1.59). Catalysed by 3-hydroxyacyl-[acyl-carrier-protein] dehydratase: Lebu_1275.
(28) trans-Hexadec-2-enoyl-[acp] <=> Hexadecanoyl-[acp]. Hexadecanoyl-[acp] + NAD+ <=> trans-Hexadec-2-enoyl-[acp] + NADH + H+ (R04969, EC 1.3.1.9). Catalysed by enoyl-[acyl-carrier protein] reductase / trans-2-enoyl-CoA reductase (NAD+): Lebu_0716.

Fatty acid biosynthesis, initiation (module M00082, complete in this genome)
(1) Acetyl-CoA <=> Malonyl-CoA. ATP + Acetyl-CoA + HCO3- <=> ADP + Orthophosphate + Malonyl-CoA (R00742, EC 6.4.1.2). Catalysed by acetyl-CoA carboxylase, biotin carboxylase subunit: Lebu_1932; acetyl-CoA carboxylase carboxyl transferase subunit alpha: Lebu_1843; acetyl-CoA carboxylase carboxyl transferase subunit beta: Lebu_1844; acetyl-CoA carboxylase biotin carboxyl carrier protein: Lebu_0170, Lebu_1931.
(2) Malonyl-CoA => Malonyl-[acyl-carrier protein]. Malonyl-CoA + Acyl-carrier protein <=> CoA + Malonyl-[acyl-carrier protein] (R01626, EC 2.3.1.39). Catalysed by [acyl-carrier-protein] S-malonyltransferase: Lebu_0619.
(3) From the substrate of step 1: Acetyl-CoA => Acetyl-[acyl-carrier protein]. Reaction R01624. No gene is listed for this step.
(4) Acetyl-[acyl-carrier protein] + Malonyl-[acyl-carrier protein] => Acetoacetyl-[acp]. Reaction R04355 (Lebu_1505), as in step 1 of module M00083.
* Alternative to steps 3-4: Acetyl-CoA + Malonyl-[acyl-carrier protein] => Acetoacetyl-[acp]. Acetyl-CoA + Malonyl-[acyl-carrier protein] <=> Acetoacetyl-[acp] + CoA + CO2 (R10707, EC 2.3.1.180). Catalysed by 3-oxoacyl-[acyl-carrier-protein] synthase III: Lebu_1735, Lebu_0617.

Further reactions
* Hexadecanoic acid => Palmitoyl-CoA. ATP + Hexadecanoic acid + CoA <=> AMP + Palmitoyl-CoA + Diphosphate (R01280, EC 6.2.1.3). Catalysed by long-chain-fatty-acid---CoA ligase: Lebu_0132.
* Acyl-[acyl-carrier protein] + Malonyl-[acyl-carrier protein] => 3-Oxoacyl-[acyl-carrier protein]. Acyl-[acyl-carrier protein] + Malonyl-[acyl-carrier protein] <=> 3-Oxoacyl-[acyl-carrier protein] + CO2 + Acyl-carrier protein (R02768, EC 2.3.1.179). Catalysed by 3-oxoacyl-[acyl-carrier-protein] synthase II: Lebu_1505.
* 3-Oxoacyl-[acyl-carrier protein] <=> (3R)-3-Hydroxyacyl-[acyl-carrier protein]. (3R)-3-Hydroxyacyl-[acyl-carrier protein] + NADP+ <=> 3-Oxoacyl-[acyl-carrier protein] + NADPH + H+ (R02767, EC 1.1.1.100). Catalysed by 3-oxoacyl-[acyl-carrier protein] reductase: Lebu_1688, Lebu_1973.
* (3R)-3-Hydroxyacyl-[acyl-carrier protein] <=> trans-2,3-Dehydroacyl-[acyl-carrier protein]. (3R)-3-Hydroxyacyl-[acyl-carrier protein] <=> trans-2,3-Dehydroacyl-[acyl-carrier protein] + H2O (R10208, EC 4.2.1.59). Catalysed by 3-hydroxyacyl-[acyl-carrier-protein] dehydratase: Lebu_1275.
* trans-2,3-Dehydroacyl-[acyl-carrier protein] <=> Acyl-[acyl-carrier protein]. Acyl-[acyl-carrier protein] + NAD+ <=> trans-2,3-Dehydroacyl-[acyl-carrier protein] + NADH + H+ (R01403, EC 1.3.1.9). Catalysed by enoyl-[acyl-carrier protein] reductase / trans-2-enoyl-CoA reductase (NAD+): Lebu_0716.
* Hexadecanoyl-[acp] + Malonyl-[acyl-carrier protein] => 3-Oxostearoyl-[acp]. Hexadecanoyl-[acp] + Malonyl-[acyl-carrier protein] <=> 3-Oxostearoyl-[acp] + Acyl-carrier protein + CO2 (R07762, EC 2.3.1.179). Catalysed by 3-oxoacyl-[acyl-carrier-protein] synthase II: Lebu_1505.
* 3-Oxostearoyl-[acp] <=> (3R)-3-Hydroxyoctadecanoyl-[acyl-carrier protein]. 3-Oxostearoyl-[acp] + NADPH + H+ <=> (3R)-3-Hydroxyoctadecanoyl-[acyl-carrier protein] + NADP+ (R07763, EC 1.1.1.100). Catalysed by 3-oxoacyl-[acyl-carrier protein] reductase: Lebu_1688, Lebu_1973.
* (3R)-3-Hydroxyoctadecanoyl-[acyl-carrier protein] <=> (2E)-Octadecenoyl-[acp]. (3R)-3-Hydroxyoctadecanoyl-[acyl-carrier protein] <=> (2E)-Octadecenoyl-[acp] + H2O (R07764, EC 2.3.1.-, 4.2.1.-). Catalysed by 3-hydroxyacyl-[acyl-carrier-protein] dehydratase: Lebu_1275.
* Long-chain fatty acid => Long-chain acyl-CoA. ATP + Long-chain fatty acid + CoA <=> AMP + Diphosphate + Long-chain acyl-CoA (R00390, EC 6.2.1.3). Catalysed by long-chain-fatty-acid---CoA ligase: Lebu_0132.

Other genes on the map
* Lebu_1506: acyl carrier protein [K02078]

Modules complete in this genome
* beta-Oxidation, acyl-CoA synthesis (M00086)
* Fatty acid biosynthesis, initiation (M00082)
* Fatty acid biosynthesis, elongation (M00083)
